Organism: Rattus rattus
Source: Rat Genome Database Pathway Ontology annotations
Evidence codes: ISO sequence orthology

Genes annotated directly (15):
- G6pc3 (glucose-6-phosphatase catalytic subunit 3): ISO PMID:11440903
- Got1 (glutamic-oxaloacetic transaminase 1): ISO PMID:2966075
- LOC116891505 (uncharacterized LOC116891505): ISO from SMPDB; ISO PMID:5251864
- Eno2 (enolase 2): ISO PMID:15720133
- Fbp2 (fructose-bisphosphatase 2): ISO PMID:11440903
- Got2 (glutamic-oxaloacetic transaminase 2): ISO PMID:2966075
- Aldob (aldolase, fructose-bisphosphate B): ISO PMID:5251864
- Pgam2 (phosphoglycerate mutase 2): ISO from SMPDB; ISO PMID:15720133; ISO PMID:18092946
- G6pc1 (glucose-6-phosphatase catalytic subunit 1): ISO from SMPDB; ISO PMID:11440903
- Pgk1 (phosphoglycerate kinase 1): ISO PMID:15720133
- Pck2 (phosphoenolpyruvate carboxykinase 2, mitochondrial): ISO PMID:11440903; ISO PMID:18613815
- Eno1 (enolase 1): ISO from SMPDB; ISO PMID:2966075
- Pck1 (phosphoenolpyruvate carboxykinase 1): ISO from SMPDB; ISO PMID:11440903; ISO PMID:18613815
- Fbp1 (fructose-bisphosphatase 1): ISO from SMPDB; ISO PMID:11440903
- Pc (pyruvate carboxylase): ISO from SMPDB; ISO PMID:18613815; ISO PMID:4353083

Genes annotated directly: ISO from SMPDB (13):
Bpgm, Galm, Gpi, Hk2, Mdh2, Mpc1, Pank1, Pgam1, Pgm1, Slc25a11, Slc2a2, Slc37a4, Tpi1

Pathway: gluconeogenesis pathway
The gluconeogenic pathway involves the synthesis of glucose from noncarbohydrate precursors. They include the glycolysis products pyruvate and lactate, citric acid cycle intermediates and the carbon skeletons of many amino acids.
Identifier: PW:0000641
Parent terms: is a glycolysis/gluconeogenesis pathway; is a glucose biosynthesis pathway
